Disease: Preaxial Polydactyly
Species: Mus musculus
Database: Rat Genome Database disease ontology annotations
Description: Preaxial polydactyly, i.e., polydactyly on the radial side of the hand, is a heterogeneous category. Four types are: (1) thumb polydactyly, (2) polydactyly of triphalangeal thumb, (3) polydactyly of index finger, and (4) polysyndactyly. (OMIM)
Identifier: DOID:9005329
Parent terms: is a polydactyly
Child terms with annotated genes: preaxial polydactyly type IV (2); preaxial polydactyly II (2); preaxial polydactyly I (1); Guttmacher syndrome (1)
Evidence codes: ISO sequence orthology

Genes annotated directly (7):
- Efnb1 (ephrin B1): ISO from ClinVar PMID:25741868
- Ep300 (E1A binding protein p300): ISO from ClinVar PMID:25741868
- Fbn2 (fibrillin 2): ISO from ClinVar
- Hdac2 (histone deacetylase 2): ISO from ClinVar PMID:11302704
- Kif1a (kinesin family member 1A): ISO from ClinVar PMID:25741868
- Ogt (O-linked N-acetylglucosamine (GlcNAc) transferase (UDP-N-acetylglucosamine:polypeptide-N-acetylglucosaminyl transferase)): ISO from ClinVar PMID:25741868
- Rad51 (RAD51 recombinase): ISO from ClinVar PMID:25741868

Further genes annotated to more specific terms (6):
- Gli1 (GLI-Kruppel family member GLI1)
- Gli3 (GLI-Kruppel family member GLI3)
- Hoxa13 (homeobox A13)
- Lmbr1 (limb region 1)
- Shh (sonic hedgehog signaling molecule)
- Zic3 (zinc finger protein of the cerebellum 3)
